Organism: Thermus thermophilus HB27. Proteins placed by automatic annotation (unreviewed entries).

Member: methylenetetrahydrofolate reductase (NADH) (EC 1.5.1.54); methylenetetrahydrofolate reductase [NAD(P)H] (EC 1.5.1.20). Genes: TT_C1656 (Q72H39)
  (6S)-5-methyl-5,6,7,8-tetrahydrofolate + NAD(+) = (6R)-5,10-methylene-5,6,7,8-tetrahydrofolate + NADH + H(+) [RHEA:19821]

Pathway: tetrahydrofolate interconversion (one-carbon metabolism) in Thermus thermophilus HB27.
